Organism: Carpinus fangiana
Source: MapMan bin assignment (PLAZA 5.0)

Genes assigned to this bin (1):
- Cfa018219

MapMan bin: RNA processing > organelle machinery > pre-mRNA splicing > mitochondrial RNA splicing > group-II intron splicing > splicing factor (mTERF)
Identifier: 16.11.4.2.1.5
Parent bin: RNA processing > organelle machinery > pre-mRNA splicing > mitochondrial RNA splicing > group-II intron splicing
